Betaine biosynthesis via choline pathway in Enhydra lutris kenyoni

Class: Amine and polyamine biosynthesis. Proteins placed by automatic annotation (unreviewed entries).

Sub-pathway: betaine aldehyde from choline (cytochrome c reductase route)
Step 1 of 1: choline dehydrogenase (EC 1.1.99.1). Genes: LOC111143739 (A0A2Y9IY23)
  choline + A = betaine aldehyde + AH2 [RHEA:17433]
